Pathway: Valine, leucine and isoleucine degradation - Methanospirillum hungatei
KEGG pathway mhu00280
Organism: Methanospirillum hungatei (Prokaryotes > Archaea > Methanobacteriota > Methanospirillum)
Derived from the reference map by orthology, which does not show that the pathway is active here.
Class: Metabolism > Amino acid metabolism

Reactions:
- L-Leucine <=> 4-Methyl-2-oxopentanoate. L-Leucine + 2-Oxoglutarate <=> 4-Methyl-2-oxopentanoate + L-Glutamate (R01090, EC 2.6.1.42). Catalysed by branched-chain amino acid aminotransferase: Mhun_0672.
- Enzyme N6-(dihydrolipoyl)lysine => Enzyme N6-(lipoyl)lysine. Enzyme N6-(dihydrolipoyl)lysine + NAD+ <=> Enzyme N6-(lipoyl)lysine + NADH + H+ (R07618, EC 1.8.1.4). Catalysed by dihydrolipoyl dehydrogenase: Mhun_2635.
- Acetyl-CoA <=> Acetoacetyl-CoA. 2 Acetyl-CoA <=> CoA + Acetoacetyl-CoA (R00238, EC 2.3.1.9). Catalysed by acetyl-CoA C-acetyltransferase: Mhun_0150.
- Acetyl-CoA + Acetoacetyl-CoA => (S)-3-Hydroxy-3-methylglutaryl-CoA. (S)-3-Hydroxy-3-methylglutaryl-CoA + CoA <=> Acetyl-CoA + H2O + Acetoacetyl-CoA (R01978, EC 2.3.3.10). Catalysed by hydroxymethylglutaryl-CoA synthase: Mhun_0151.
- L-Valine <=> 3-Methyl-2-oxobutanoic acid. L-Valine + 2-Oxoglutarate <=> 3-Methyl-2-oxobutanoic acid + L-Glutamate (R01214, EC 2.6.1.42). Catalysed by branched-chain amino acid aminotransferase: Mhun_0672.
- L-Isoleucine <=> (S)-3-Methyl-2-oxopentanoic acid. L-Isoleucine + 2-Oxoglutarate <=> (S)-3-Methyl-2-oxopentanoic acid + L-Glutamate (R02199, EC 2.6.1.42). Catalysed by branched-chain amino acid aminotransferase: Mhun_0672.
